S-adenosylmethioninamine biosynthesis in Stappia sediminis

Class: Amine and polyamine biosynthesis. Proteins placed by automatic annotation (unreviewed entries).

Sub-pathway: S-adenosylmethioninamine from S-adenosyl-L-methionine
Step 1 of 1: adenosylmethionine decarboxylase (EC 4.1.1.50). Genes: speD (GR183_00850, A0A7X3LQX0)
  S-adenosyl-L-methionine + H(+) = S-adenosyl 3-(methylsulfanyl)propylamine + CO2 [RHEA:15981]
